Adenosylcobalamin biosynthesis in Pseudomonas syringae pv. pisi str. 1704B

Class: Cofactor biosynthesis. Proteins placed by automatic annotation (unreviewed entries).

Sub-pathway: cob(II)yrinate a,c-diamide from precorrin-2 (aerobic route)
Step 1 of 10: precorrin-2 C(20)-methyltransferase (EC 2.1.1.130). Genes: PSYPI_06073 (F3G4J7)
  precorrin-2 + S-adenosyl-L-methionine = precorrin-3A + S-adenosyl-L-homocysteine + H(+) [RHEA:16841]

Sub-pathway: adenosylcobalamin from cob(II)yrinate a,c-diamide
Step 2 of 7: corrinoid adenosyltransferase (EC 2.5.1.17). Genes: PSYPI_05108 (F3G428), PSYPI_36430 (F3GK60), PSYPI_38397 (F3GL81), PSYPI_38669 (F3GLD3), PSYPI_39379 (F3GLR9)
  2 cob(II)alamin + reduced [electron-transfer flavoprotein] + 2 ATP = 2 adenosylcob(III)alamin + 2 triphosphate + oxidized [electron-transfer flavoprotein] + 3 H(+) [RHEA:28671]
  2 cob(II)yrinate a,c diamide + reduced [electron-transfer flavoprotein] + 2 ATP = 2 adenosylcob(III)yrinate a,c-diamide + 2 triphosphate + oxidized [electron-transfer flavoprotein] + 3 H(+) [RHEA:11528]
Step 5 of 7: adenosylcobinamide-phosphate guanylyltransferase (EC 2.7.7.62); adenosylcobinamide kinase (EC 2.7.1.156). Genes: cobU (PSYPI_18401, F3GB01)
  adenosylcob(III)inamide phosphate + GTP + H(+) = adenosylcob(III)inamide-GDP + diphosphate [RHEA:22712]
  adenosylcob(III)inamide + ATP = adenosylcob(III)inamide phosphate + ADP + H(+) [RHEA:15769]
  adenosylcob(III)inamide + GTP = adenosylcob(III)inamide phosphate + GDP + H(+) [RHEA:15765]
Step 7 of 7: adenosylcobinamide-GDP ribazoletransferase (EC 2.7.8.26). Genes: cobS (PSYPI_18416, F3GB04)
  alpha-ribazole + adenosylcob(III)inamide-GDP = adenosylcob(III)alamin + GMP + H(+) [RHEA:16049]
  alpha-ribazole 5'-phosphate + adenosylcob(III)inamide-GDP = adenosylcob(III)alamin 5'-phosphate + GMP + H(+) [RHEA:23560]

Not placed at a step:
Member: threonine-phosphate decarboxylase (EC 4.1.1.81). Genes: PSYPI_18391 (F3GAZ9)
  O-phospho-L-threonine + H(+) = (R)-1-aminopropan-2-yl phosphate + CO2 [RHEA:11492]
Other members. Genes: cobH (PSYPI_06078, F3G4J8), PSYPI_06093 (F3G4J9), cobD (PSYPI_18386, F3GAZ8), cobQ (PSYPI_18396, F3GB00), PSYPI_35115 (F3GJG5), PSYPI_35240 (F3GJI8), cobH (PSYPI_35545, F3GJP5), PSYPI_36944 (F3GKG0), PSYPI_42425 (F3GNG9), cobS (PSYPI_43806, F3GP94), PSYPI_46619 (F3GQV4)
